L-cysteine biosynthesis in Corallococcus exercitus

Class: Amino-acid biosynthesis. Proteins placed by automatic annotation (unreviewed entries).

Sub-pathway: L-cysteine from L-serine
Step 2 of 2: cysteine synthase (EC 2.5.1.47). Genes: cysK (HMI49_37685, A0A7Y4NX10)
  O-acetyl-L-serine + hydrogen sulfide = L-cysteine + acetate [RHEA:14829]
